Pentose phosphate pathway in Acetobacteroides hydrogenigenes

Class: Carbohydrate degradation. Proteins placed by automatic annotation (unreviewed entries).

Sub-pathway: D-glyceraldehyde 3-phosphate and beta-D-fructose 6-phosphate from D-ribose 5-phosphate and D-xylulose 5-phosphate (non-oxidative stage)
Step 2 of 3: transaldolase (EC 2.2.1.2). Genes: tal (CLV25_10338, A0A4R2ENU6)
  D-sedoheptulose 7-phosphate + D-glyceraldehyde 3-phosphate = D-erythrose 4-phosphate + beta-D-fructose 6-phosphate [RHEA:17053]
